Organism: Posidoniimonas corsicana. Proteins placed by automatic annotation (unreviewed entries).

Member: tRNA (guanine(46)-N(7))-methyltransferase (EC 2.1.1.33). Genes: trmB (KOR34_50510, A0A5C5UYE8)
  guanosine(46) in tRNA + S-adenosyl-L-methionine = N(7)-methylguanosine(46) in tRNA + S-adenosyl-L-homocysteine [RHEA:42708]

Pathway: N(7)-methylguanine-tRNA biosynthesis (trna modification) in Posidoniimonas corsicana.
